# Ubiquinone and other terpenoid-quinone biosynthesis - Aestuariibaculum sp. YM273
KEGG pathway aest00130
Organism: Aestuariibaculum sp. YM273 (Prokaryotes > Bacteria > Bacteroidota > Aestuariibaculum)
The steps and any description are KEGG's general ones. This genome's genes are matched to them by orthology.
Class: Metabolism > Metabolism of cofactors and vitamins

[Menaquinone biosynthesis, chorismate (+ polyprenyl-PP) => menaquinol (module M00116, partly present)]
(1) Chorismate <=> Isochorismate (R01717, EC 5.4.4.2). Catalysed by isochorismate synthase: RBH94_12675.
(2) Isochorismate => 2-Succinyl-5-enolpyruvyl-6-hydroxy-3-cyclohexene-1-carboxylate. Isochorismate + 2-Oxoglutarate <=> 2-Succinyl-5-enolpyruvyl-6-hydroxy-3-cyclohexene-1-carboxylate + CO2 (R08165, EC 2.2.1.9). Catalysed by 2-succinyl-5-enolpyruvyl-6-hydroxy-3-cyclohexene-1-carboxylate synthase: RBH94_12680.
(3) 2-Succinyl-5-enolpyruvyl-6-hydroxy-3-cyclohexene-1-carboxylate => (1R,6R)-6-Hydroxy-2-succinylcyclohexa-2,4-diene-1-carboxylate. Reaction R08166. No gene is listed for this step.
(4) (1R,6R)-6-Hydroxy-2-succinylcyclohexa-2,4-diene-1-carboxylate => 2-Succinylbenzoate. 2-Succinylbenzoate + H2O <=> (1R,6R)-6-Hydroxy-2-succinylcyclohexa-2,4-diene-1-carboxylate (R04031, EC 4.2.1.113). Catalysed by o-succinylbenzoate synthase: RBH94_11550.
(5) 2-Succinylbenzoate => 2-Succinylbenzoyl-CoA. ATP + 2-Succinylbenzoate + CoA <=> AMP + Diphosphate + 2-Succinylbenzoyl-CoA (R04030, EC 6.2.1.26). Catalysed by o-succinylbenzoate---CoA ligase: RBH94_11560.
(6) 2-Succinylbenzoyl-CoA <=> 1,4-Dihydroxy-2-naphthoyl-CoA. 2-Succinylbenzoyl-CoA <=> 1,4-Dihydroxy-2-naphthoyl-CoA + H2O (R07263, EC 4.1.3.36). Catalysed by naphthoate synthase: RBH94_11535.
(7) 1,4-Dihydroxy-2-naphthoyl-CoA => 1,4-Dihydroxy-2-naphthoate. 1,4-Dihydroxy-2-naphthoyl-CoA + H2O <=> 1,4-Dihydroxy-2-naphthoate + CoA (R07262, EC 3.1.2.28). Catalysed by 1,4-dihydroxy-2-naphthoyl-CoA hydrolase: RBH94_12670.
(8) 1,4-Dihydroxy-2-naphthoate + all-trans-Polyprenyl diphosphate => Demethylmenaquinol. all-trans-Polyprenyl diphosphate + 1,4-Dihydroxy-2-naphthoate <=> Demethylmenaquinol + Diphosphate + CO2 (R10757, EC 2.5.1.74). Catalysed by 1,4-dihydroxy-2-naphthoate polyprenyltransferase: menA (RBH94_11540).
(9) Demethylmenaquinol => Menaquinol. Demethylmenaquinol + S-Adenosyl-L-methionine <=> Menaquinol + S-Adenosyl-L-homocysteine (R09736, EC 2.1.1.163). Catalysed by demethylmenaquinone methyltransferase / 2-methoxy-6-polyprenyl-1,4-benzoquinol methylase: ubiE (RBH94_09445).

[Further reactions]
  2-Methoxy-6-all-trans-polyprenyl-1,4-benzoquinol => 5-Methoxy-2-methyl-3-(all-trans-polyprenyl)benzene-1,4-diol. S-Adenosyl-L-methionine + 2-Methoxy-6-all-trans-polyprenyl-1,4-benzoquinol <=> S-Adenosyl-L-homocysteine + 5-Methoxy-2-methyl-3-(all-trans-polyprenyl)benzene-1,4-diol (R09737, EC 2.1.1.201). Catalysed by demethylmenaquinone methyltransferase / 2-methoxy-6-polyprenyl-1,4-benzoquinol methylase: ubiE.
  Phylloquinone => Phylloquinol. Phylloquinone + NADH + H+ <=> Phylloquinol + NAD+ (R03816, EC 1.6.5.2). Catalysed by NAD(P)H dehydrogenase (quinone): RBH94_11870.
  Menaquinone => Menaquinol. Menaquinone + H+ + NADH <=> Menaquinol + NAD+ (R02964, EC 1.6.5.2). Catalysed by NAD(P)H dehydrogenase (quinone): RBH94_11870.
  3-(4-Hydroxyphenyl)pyruvate => Homogentisate. 3-(4-Hydroxyphenyl)pyruvate + Oxygen <=> Homogentisate + CO2 (R02521, EC 1.13.11.27). Catalysed by 4-hydroxyphenylpyruvate dioxygenase: hppD (RBH94_04750).
  2-Polyprenyl-6-methoxy-1,4-benzoquinone + S-Adenosyl-L-methionine <=> 2-Polyprenyl-3-methyl-6-methoxy-1,4-benzoquinone + S-Adenosyl-L-homocysteine (R08774). Catalysed by demethylmenaquinone methyltransferase / 2-methoxy-6-polyprenyl-1,4-benzoquinol methylase: ubiE.
